Transport, Outer Membrane in Bartonella tamiae Th307
Subsystem of EMBL GEMs Bartonella tamiae Th307, a genome-scale metabolic model of Bartonella tamiae Th307. It holds 15 reactions and 4 genes.
The model file names no subsystems; reactions are grouped by the subsystem or pathway that their identifiers have in BiGG, VMH, KEGG or MetaCyc, so a group may be only a fragment of its pathway.

1. Ketogluconate transport via diffusion  extracellular to periplasm (2DHGLCNtex)
   2-Dehydro-D-gluconate [extracellular space] <=> 2-Dehydro-D-gluconate [periplasm]

2. 3OXOADPt LPAREN ex RPAREN (3OXOADPt_ex)
   3-Oxoadipate [extracellular space] <=> 3-Oxoadipate [periplasm]

3. 4-Hydroxybenzoate transport (extracellular) (4HBZtex)
   4-Hydroxybenzoate [extracellular space] <=> 4-Hydroxybenzoate [periplasm]
   Genes: WP_008039935.1

4. Butanol transport via diffusion (extracellular to periplasm) (BTOHtex)
   Butanol [extracellular space] <=> Butanol [periplasm]
   Genes: WP_008039935.1

5. Benzoate transport via diffusion (extracellular to periplasm) (BZtex)
   Benzoate [extracellular space] <=> Benzoate [periplasm]
   Genes: WP_008039935.1

6. Fe-enterobactin transport via ton system (extracellular) (FEENTERtonex)
   Fe-enterobactin [extracellular space] + H+ [periplasm] => H+ [cytosol] + Fe-enterobactin [periplasm]

7. Guanine transport via diffusion (extracellular to periplasm) (GUAtex)
   Guanine [extracellular space] <=> Guanine [periplasm]
   Genes: WP_008039935.1

8. 4-hydroxyphenylacetate transport via diffusion (extracellular to periplasm) (HPAtex)
   4-Hydroxyphenylacetate [extracellular space] <=> 4-Hydroxyphenylacetate [periplasm]

9. KDO(2)-lipid IV A transport via vector (periplasm to extracellular) (K2L4Atex)
   KDO(2)-lipid IV(A) [periplasm] => KDO(2)-lipid IV(A) [extracellular space]

10. Oxalate:Formate antiporter (extracellular to periplasm) (OXFOtex)
   Oxalate [extracellular space] <=> Oxalate [periplasm]
   Genes: WP_008039935.1

11. Toluene  outer membrane porin transport (TOLtex)
   Toluene [extracellular space] <=> Toluene [periplasm]
   Genes: WP_008039935.1

12. Novobiocin transport via diffusion (extracellular to periplasm) (NOVBCNtex)
   Novobiocin [extracellular space] <=> Novobiocin [periplasm]
   Genes: none (spontaneous)

13. Novobiocin transport via TolC system (NOVBCNtpp)
   H+ [periplasm] + Novobiocin [periplasm] => H+ [cytosol] + Novobiocin [extracellular space]
   Genes: WP_008040007.1 and WP_008040425.1 and WP_008040426.1

14. Rifampin transport via diffusion (extracellular to periplasm) (RFAMPtex)
   Rifampin [extracellular space] <=> Rifampin [periplasm]
   Genes: none (spontaneous)

15. Rifampin transport via TolC system (RFAMPtpp)
   H+ [periplasm] + Rifampin [periplasm] => H+ [cytosol] + Rifampin [extracellular space]
   Genes: WP_008040007.1 and WP_008040425.1 and WP_008040426.1